IMP biosynthesis via de novo pathway in Pseudidiomarina planktonica

Class: Purine metabolism. Proteins placed by automatic annotation (unreviewed entries).

Sub-pathway: IMP from 5-formamido-1-(5-phospho-D-ribosyl)imidazole-4-carboxamide
Step 1 of 1: IMP cyclohydrolase (EC 3.5.4.10); phosphoribosylaminoimidazolecarboxamide formyltransferase (EC 2.1.2.3). Genes: purH (SAMN06297229_2029, A0A1Y6FWL9)
  IMP + H2O = 5-formamido-1-(5-phospho-D-ribosyl)imidazole-4-carboxamide [RHEA:18445]
  (6R)-10-formyltetrahydrofolate + 5-amino-1-(5-phospho-beta-D-ribosyl)imidazole-4-carboxamide = 5-formamido-1-(5-phospho-D-ribosyl)imidazole-4-carboxamide + (6S)-5,6,7,8-tetrahydrofolate [RHEA:22192]

Sub-pathway: N(1)-(5-phospho-D-ribosyl)glycinamide from 5-phospho-alpha-D-ribose 1-diphosphate
Step 1 of 2: amidophosphoribosyltransferase (EC 2.4.2.14). Genes: purF (SAMN06297229_0829, A0A1Y6EKU4)
  5-phospho-beta-D-ribosylamine + L-glutamate + diphosphate = 5-phospho-alpha-D-ribose 1-diphosphate + L-glutamine + H2O [RHEA:14905]
Step 2 of 2: phosphoribosylamine--glycine ligase (EC 6.3.4.13). Genes: purD (SAMN06297229_2027, A0A1Y6G3I1)
  5-phospho-beta-D-ribosylamine + glycine + ATP = N(1)-(5-phospho-beta-D-ribosyl)glycinamide + ADP + phosphate + H(+) [RHEA:17453]

Sub-pathway: N(2)-formyl-N(1)-(5-phospho-D-ribosyl)glycinamide from N(1)-(5-phospho-D-ribosyl)glycinamide (10-formyl THF route)
Step 1 of 1: phosphoribosylglycinamide formyltransferase 1 (EC 2.1.2.2). Genes: purN (SAMN06297229_1548, A0A1Y6EZN6)
  N(1)-(5-phospho-beta-D-ribosyl)glycinamide + (6R)-10-formyltetrahydrofolate = N(2)-formyl-N(1)-(5-phospho-beta-D-ribosyl)glycinamide + (6S)-5,6,7,8-tetrahydrofolate + H(+) [RHEA:15053]

Sub-pathway: 5-amino-1-(5-phospho-D-ribosyl)imidazole from N(2)-formyl-N(1)-(5-phospho-D-ribosyl)glycinamide
Step 1 of 2: phosphoribosylformylglycinamidine synthase (EC 6.3.5.3). Genes: purL (SAMN06297229_2215, A0A1Y6FYD0)
  N(2)-formyl-N(1)-(5-phospho-beta-D-ribosyl)glycinamide + L-glutamine + ATP + H2O = 2-formamido-N(1)-(5-O-phospho-beta-D-ribosyl)acetamidine + L-glutamate + ADP + phosphate + H(+) [RHEA:17129]
Step 2 of 2: phosphoribosylformylglycinamidine cyclo-ligase (EC 6.3.3.1). Genes: purM (SAMN06297229_1547, A0A1Y6EUV8)
  2-formamido-N(1)-(5-O-phospho-beta-D-ribosyl)acetamidine + ATP = 5-amino-1-(5-phospho-beta-D-ribosyl)imidazole + ADP + phosphate + H(+) [RHEA:23032]

Sub-pathway: 5-amino-1-(5-phospho-D-ribosyl)imidazole-4-carboxylate from 5-amino-1-(5-phospho-D-ribosyl)imidazole (N5-CAIR route)
Step 1 of 2: 5-(carboxyamino)imidazole ribonucleotide synthase (EC 6.3.4.18). Genes: purK (SAMN06297229_0119, A0A1Y6E6X0)
  5-amino-1-(5-phospho-beta-D-ribosyl)imidazole + hydrogencarbonate + ATP = 5-carboxyamino-1-(5-phospho-D-ribosyl)imidazole + ADP + phosphate + 2 H(+) [RHEA:19317]
Step 2 of 2: 5-(carboxyamino)imidazole ribonucleotide mutase (EC 5.4.99.18). Genes: purE (SAMN06297229_0118, A0A1Y6EE52)
  5-carboxyamino-1-(5-phospho-D-ribosyl)imidazole + H(+) = 5-amino-1-(5-phospho-D-ribosyl)imidazole-4-carboxylate [RHEA:13193]

Sub-pathway: 5-amino-1-(5-phospho-D-ribosyl)imidazole-4-carboxamide from 5-amino-1-(5-phospho-D-ribosyl)imidazole-4-carboxylate
Step 1 of 2: phosphoribosylaminoimidazolesuccinocarboxamide synthase (EC 6.3.2.6). Genes: purC (SAMN06297229_1420, A0A1Y6ETH9)
  5-amino-1-(5-phospho-D-ribosyl)imidazole-4-carboxylate + L-aspartate + ATP = (2S)-2-[5-amino-1-(5-phospho-beta-D-ribosyl)imidazole-4-carboxamido]succinate + ADP + phosphate + 2 H(+) [RHEA:22628]
Step 2 of 2: adenylosuccinate lyase (EC 4.3.2.2). Genes: SAMN06297229_1298 (A0A1Y6ES62)
  (2S)-2-[5-amino-1-(5-phospho-beta-D-ribosyl)imidazole-4-carboxamido]succinate = 5-amino-1-(5-phospho-beta-D-ribosyl)imidazole-4-carboxamide + fumarate [RHEA:23920]
  N(6)-(1,2-dicarboxyethyl)-AMP = fumarate + AMP [RHEA:16853]
